A KEGG organism pathway
Organism: Tepidibacter aestuarii (Prokaryotes > Bacteria > Clostridia > Tepidibacter)
Derived from the reference map by orthology, which does not show that the pathway is active here.

## Genes
- T8CH_3388: preprotein translocase subunit SecE [K03073]
- secG (T8CH_2565): preprotein translocase subunit [K03075]
- secY (T8CH_3352): preprotein translocase subunit [K03076]
- secC (T8CH_0850): component of the preprotein translocase (holotranslocon) [K03210]
- yidC (T8CH_3510): Membrane protein insertase YidC [K03217]
- secA (T8CH_0157): translocase binding subunit (ATPase) [K03070; EC 7.4.2.8]
- T8CH_3234: preprotein translocase subunit SecA [K03070; EC 7.4.2.8]
- T8CH_3244: preprotein translocase subunit SecA [K03070; EC 7.4.2.8]
- T8CH_1150: fused signal recognition particle receptor [K03110]
- ffh (T8CH_1152): signal recognition particle-like (SRP) GTPase [K03106; EC 3.6.5.4]
- tatA (T8CH_1491): Sec-independent protein translocase protein TatA [K03116]
- tatA (T8CH_1575): Sec-independent protein translocase protein TatA [K03116]
- tatA (T8CH_1579): Sec-independent protein translocase protein TatA [K03116]
- tatA (T8CH_1588): Sec-independent protein translocase protein TatA [K03116]
- tatA (T8CH_1594): Sec-independent protein translocase protein TatA [K03116]
- tatC (T8CH_1492): Sec-independent protein translocase protein TatC [K03118]
- tatC (T8CH_1576): Sec-independent protein translocase protein TatC [K03118]

Name of this pathway: Bacterial secretion system - Tepidibacter aestuarii
KEGG pathway teb03070
Class: Environmental Information Processing > Membrane transport

Gram-negative bacteria secrete a wide range of proteins whose functions include biogenesis of organelles, such as pilli and flagella, nutrient acquisition, virulence, and efflux of drugs and other toxins. Six distinct secretion systems have been shown to mediate protein export through the inner and outer membranes of Gram-negative bacteria. These pathways are highly conserved throughout the Gram-negative bacterial species. In Gram-positive bacteria, secreted proteins are commonly translocated across the single membrane by the Sec pathway or the two-arginine (Tat) pathway.
